A KEGG organism pathway
Organism: Capnocytophaga sp. H4358 (Prokaryotes > Bacteria > Bacteroidota > Capnocytophaga)
The steps and any description are KEGG's general ones. This genome's genes are matched to them by orthology.

## Interactions and regulation (reference wiring, genes placed by orthology)
Key: -> activation, -| inhibition, => induced expression, =| repressed expression, --- binding, -+- dissociation, ..> indirect effect, -/- lost interaction, ... state change.
Orthophosphate is linked to CGC49_04530 [phoR]/CGC49_10215 [phoR] (relation type not given)
CGC49_04530 [phoR]/CGC49_10215 [phoR] -> CGC49_04535 [phoB1] (phosphorylation)
CGC49_04535 [phoB1] => CGC49_08640 [ALP]

## Genes
CGC49_04530: two-component sensor histidine kinase [K07636; EC 2.7.13.3]
CGC49_10215: two-component sensor histidine kinase [K07636; EC 2.7.13.3]
CGC49_04535: DNA-binding response regulator [K07658]
CGC49_08640: alkaline phosphatase [K01077; EC 3.1.3.1]
CGC49_02880: peptidase S1 [K04771; EC 3.4.21.107]
CGC49_00005: chromosomal replication initiation protein DnaA [K02313]
CGC49_05580: D-alanyl-D-alanine dipeptidase [K08641; EC 3.4.13.22]
CGC49_06750: glutamine synthetase type III [K01915; EC 6.3.1.2]
CGC49_04365: sigma-54-dependent Fis family transcriptional regulator [K07713]
rpoN (CGC49_04915): RNA polymerase sigma-54 factor [K03092]
CGC49_01930: cytochrome C oxidase Cbb3 [K15862; EC 7.1.1.9]
CGC49_01925: CcoQ/FixQ family Cbb3-type cytochrome c oxidase assembly chaperone [K00407]
CGC49_01920: cytochrome C oxidase subunit III [K00406]
CGC49_04635: TolC family protein [K12340]
CGC49_04165: transporter [K12340]
CGC49_06610: sugar transporter [K01991]
CGC49_00010: protein-tyrosine-phosphatase [K25307; EC 3.1.3.48]
CGC49_06605: tyrosine protein kinase [K16692; EC 2.7.10.3]

The pathway described above: Two-component system - Capnocytophaga sp. H4358
KEGG pathway caph02020
Class: Environmental Information Processing > Signal transduction
